Lipids in Flexistipes sinusarabici DSM 4947
Subsystem of EMBL GEMs Flexistipes sinusarabici DSM 4947, a genome-scale metabolic model of Flexistipes sinusarabici DSM 4947. It holds 6 reactions and 3 genes.
The model file names no subsystems; reactions are grouped by the subsystem or pathway that their identifiers have in BiGG, VMH, KEGG or MetaCyc, so a group may be only a fragment of its pathway.

1. Acetyl CoA C acyltransferase  decanoyl CoA, EC 2.3.1.16
   Acetyl-CoA + Decanoyl CoA <-> 3-Oxododecanoyl-CoA + CoA  (cytosol)
   Genes: WP_013885597.1

2. Acetyl CoA C acyltransferase  dodecanoyl CoA
   Acetyl-CoA + Dodecanoyl CoA n C120CoA <-> 3-Oxotetradecanoyl-CoA + CoA  (cytosol)
   Genes: WP_013885597.1

3. Acyl CoA dehydrogenase  2 methylbutnoyl CoA, EC 1.3.99.2
   O2 + 2 2-Methylbutanoyl-CoA -> 2 H2O + 2 Trans-2-Methylbut-2-enoyl-CoA  (cytosol)
   Genes: WP_013885598.1

4. Acyl CoA dehydrogenase  decanoyl CoA, EC 1.1.1, 1.3.99.3
   NAD+ + Decanoyl CoA <-> Trans-Dec-2-enoyl-CoA + H+ + NADH  (cytosol)

5. Acyl CoA dehydrogenase  dodecanoyl CoA
   NAD+ + Dodecanoyl CoA n C120CoA <-> H+ + NADH + Trans Dodec 2 enoyl CoA  (cytosol)

6. 3 hydroxyacyl CoA dehydrogenase
   NAD+ + 3-Hydroxy-2-methylpropanoate -> H+ + NADH + S Methylmalonate semialdehyde  (cytosol)
   Genes: WP_013885596.1